Cell Envelope Biosynthesis in Xanthomonas campestris pv campestris str ATCC 33913
Subsystem of EMBL GEMs Xanthomonas campestris pv campestris str ATCC 33913, a genome-scale metabolic model of Xanthomonas campestris pv campestris str ATCC 33913. It holds 97 reactions and 43 genes.
The model file names no subsystems; reactions are grouped by the subsystem or pathway that their identifiers have in BiGG, VMH, KEGG or MetaCyc, so a group may be only a fragment of its pathway.

1. 3-oxoacyl-[acyl-carrier-protein] reductase (n-C4:0) (3OAR40), EC 1.1.1.100
   Acetoacetyl-ACP + H+ + NADPH <-> (3R)-3-Hydroxyacyl-[acyl-carrier protein] + NADP+  (cytosol)
   Genes: NP_635810.1 or NP_636394.1 or NP_639105.1

2. 3-hydroxyacyl-[acyl-carrier-protein] dehydratase (n-C4:0) (3HAD40), EC 4.2.1.58
   (3R)-3-Hydroxyacyl-[acyl-carrier protein] -> But-2-enoyl-[acyl-carrier protein] + H2O  (cytosol)
   Genes: NP_635974.1 or NP_636736.1 or NP_639348.1

3. Enoyl-[acyl-carrier-protein] reductase (NADH) (n-C4:0) (EAR40x), EC 2.3.1.-
   But-2-enoyl-[acyl-carrier protein] + H+ + NADH -> Butyryl-ACP (n-C4:0ACP) + NAD+  (cytosol)

4. 3-oxoacyl-[acyl-carrier-protein] synthase (n-C6:0) (3OAS60), EC 2.3.1.86
   Butyryl-ACP (n-C4:0ACP) + H+ + Malonyl-[acyl-carrier protein] -> 3-Oxohexanoyl-[acyl-carrier protein] + Acyl carrier protein + CO2  (cytosol)
   Genes: NP_635973.1 or NP_636392.1 or NP_636396.1 or NP_637793.2 or NP_639337.1

5. 3-oxoacyl-[acyl-carrier-protein] reductase (n-C6:0) (3OAR60), EC 2.3.1.86
   3-Oxohexanoyl-[acyl-carrier protein] + H+ + NADPH <-> (R)-3-Hydroxyhexanoyl-[acyl-carrier protein] + NADP+  (cytosol)
   Genes: NP_635810.1 or NP_636394.1 or NP_639105.1

6. 3-hydroxyacyl-[acyl-carrier-protein] dehydratase (n-C6:0) (3HAD60), EC 4.2.1.59
   (R)-3-Hydroxyhexanoyl-[acyl-carrier protein] -> H2O + Trans-Hex-2-enoyl-[acyl-carrier protein]  (cytosol)
   Genes: NP_635974.1 or NP_636736.1 or NP_639348.1

7. Enoyl-[acyl-carrier-protein] reductase (NADH) (n-C6:0) (EAR60x), EC 2.3.1.-
   H+ + NADH + Trans-Hex-2-enoyl-[acyl-carrier protein] -> Hexanoyl-ACP (n-C6:0ACP) + NAD+  (cytosol)

8. 3-oxoacyl-[acyl-carrier-protein] synthase (n-C8:0) (3OAS80), EC 2.3.1.86
   H+ + Hexanoyl-ACP (n-C6:0ACP) + Malonyl-[acyl-carrier protein] -> 3-Oxooctanoyl-[acyl-carrier protein] + Acyl carrier protein + CO2  (cytosol)
   Genes: NP_635973.1 or NP_636392.1 or NP_636396.1 or NP_637793.2 or NP_639337.1

9. 3-oxoacyl-[acyl-carrier-protein] reductase (n-C8:0) (3OAR80), EC 2.3.1.86
   3-Oxooctanoyl-[acyl-carrier protein] + H+ + NADPH <-> (R)-3-Hydroxyoctanoyl-[acyl-carrier protein] + NADP+  (cytosol)
   Genes: NP_635810.1 or NP_636394.1 or NP_639105.1

10. 3-hydroxyacyl-[acyl-carrier-protein] dehydratase (n-C8:0) (3HAD80), EC 4.2.1.59
   (R)-3-Hydroxyoctanoyl-[acyl-carrier protein] -> H2O + Trans-Oct-2-enoyl-[acyl-carrier protein]  (cytosol)
   Genes: NP_635974.1 or NP_636736.1 or NP_639348.1

11. Enoyl-[acyl-carrier-protein] reductase (NADPH) (n-C8:0) (EAR80y), EC 2.3.1.86
   H+ + NADPH + Trans-Oct-2-enoyl-[acyl-carrier protein] -> NADP+ + Octanoyl-ACP (n-C8:0ACP)  (cytosol)

12. 3-oxoacyl-[acyl-carrier-protein] synthase (n-C10:0) (3OAS100), EC 2.3.1.86
   H+ + Malonyl-[acyl-carrier protein] + Octanoyl-ACP (n-C8:0ACP) -> 3-Oxodecanoyl-[acyl-carrier protein] + Acyl carrier protein + CO2  (cytosol)
   Genes: NP_635973.1 or NP_636392.1 or NP_636396.1 or NP_637793.2 or NP_639337.1

13. 3-oxoacyl-[acyl-carrier-protein] reductase (n-C10:0) (3OAR100), EC 2.3.1.86
   3-Oxodecanoyl-[acyl-carrier protein] + H+ + NADPH <-> (R)-3-Hydroxydecanoyl-[acyl-carrier protein] + NADP+  (cytosol)
   Genes: NP_635810.1 or NP_636394.1 or NP_639105.1

14. 3-hydroxyacyl-[acyl-carrier-protein] dehydratase (n-C10:0) (3HAD100), EC 4.2.1.59
   (R)-3-Hydroxydecanoyl-[acyl-carrier protein] -> H2O + Trans-Dec-2-enoyl-[acyl-carrier protein]  (cytosol)
   Genes: NP_635974.1 or NP_636736.1 or NP_639348.1

15. Trans-2-decenoyl-ACP isomerase (T2DECAI)
   Trans-Dec-2-enoyl-[acyl-carrier protein] <-> Cis-dec-3-enoyl-[acyl-carrier protein] (n-C10:1)  (cytosol)
   Genes: NP_635974.1 or NP_636736.1

16. 3-oxoacyl-[acyl-carrier-protein] synthase (n-C12:1) (3OAS121), EC 2.3.1.41
   Cis-dec-3-enoyl-[acyl-carrier protein] (n-C10:1) + H+ + Malonyl-[acyl-carrier protein] -> 3-oxo-cis-dodec-5-enoyl-[acyl-carrier protein] + Acyl carrier protein + CO2  (cytosol)
   Genes: NP_635973.1 or NP_636392.1 or NP_636396.1 or NP_637793.2 or NP_639337.1

17. 3-oxoacyl-[acyl-carrier-protein] reductase (n-C12:1) (3OAR121), EC 1.1.1.100
   3-oxo-cis-dodec-5-enoyl-[acyl-carrier protein] + H+ + NADPH -> (R)-3-hydroxy-cis-dodec-5-enoyl-[acyl-carrier protein] + NADP+  (cytosol)
   Genes: NP_635810.1 or NP_636394.1 or NP_639105.1

18. 3-hydroxyacyl-[acyl-carrier-protein] dehydratase (n-C12:1) (3HAD121), EC 4.2.1.61
   (R)-3-hydroxy-cis-dodec-5-enoyl-[acyl-carrier protein] -> H2O + Trans-3-cis-5-dodecenoyl-[acyl-carrier protein]  (cytosol)
   Genes: NP_635974.1 or NP_636736.1 or NP_639348.1

19. Enoyl-[acyl-carrier-protein] reductase (NADH) (n-C12:1) (EAR121x), EC 1.3.1.9
   H+ + NADH + Trans-3-cis-5-dodecenoyl-[acyl-carrier protein] -> Cis-dodec-5-enoyl-[acyl-carrier protein] (n-C12:1) + NAD+  (cytosol)

20. 3-oxoacyl-[acyl-carrier-protein] synthase (n-C14:1) (3OAS141), EC 2.3.1.41
   Cis-dodec-5-enoyl-[acyl-carrier protein] (n-C12:1) + H+ + Malonyl-[acyl-carrier protein] -> 3-oxo-cis-myristol-7-eoyl-[acyl-carrier protein] + Acyl carrier protein + CO2  (cytosol)
   Genes: NP_635973.1 or NP_636392.1 or NP_636396.1 or NP_637793.2 or NP_639337.1

21. 3-oxoacyl-[acyl-carrier-protein] reductase (n-C14:1) (3OAR141), EC 1.1.1.100
   3-oxo-cis-myristol-7-eoyl-[acyl-carrier protein] + H+ + NADPH -> (R)-3-hydroxy-cis-myristol-7-eoyl-[acyl-carrier protein] + NADP+  (cytosol)
   Genes: NP_635810.1 or NP_636394.1 or NP_639105.1

22. 3-hydroxyacyl-[acyl-carrier-protein] dehydratase (n-C14:1) (3HAD141), EC 4.2.1.61
   (R)-3-hydroxy-cis-myristol-7-eoyl-[acyl-carrier protein] -> H2O + Trans-3-cis-7-myristoleoyl-[acyl-carrier protein]  (cytosol)
   Genes: NP_635974.1 or NP_636736.1 or NP_639348.1

23. Enoyl-[acyl-carrier-protein] reductase (NADH) (n-C14:1) (EAR141x), EC 1.3.1.9
   H+ + NADH + Trans-3-cis-7-myristoleoyl-[acyl-carrier protein] -> NAD+ + Cis-tetradec-7-enoyl-[acyl-carrier protein] (n-C14:1)  (cytosol)

24. 3-oxoacyl-[acyl-carrier-protein] synthase (n-C16:1) (3OAS161), EC 2.3.1.41
   H+ + Malonyl-[acyl-carrier protein] + Cis-tetradec-7-enoyl-[acyl-carrier protein] (n-C14:1) -> 3-oxo-cis-palm-9-eoyl-[acyl-carrier protein] + Acyl carrier protein + CO2  (cytosol)
   Genes: NP_635973.1 or NP_636392.1 or NP_636396.1 or NP_637793.2 or NP_639337.1

25. 3-oxoacyl-[acyl-carrier-protein] reductase (n-C16:1) (3OAR161), EC 1.1.1.100
   3-oxo-cis-palm-9-eoyl-[acyl-carrier protein] + H+ + NADPH -> (R)-3-hydroxy-cis-palm-9-eoyl-[acyl-carrier protein] + NADP+  (cytosol)
   Genes: NP_635810.1 or NP_636394.1 or NP_639105.1

26. 3-hydroxyacyl-[acyl-carrier-protein] dehydratase (n-C16:1) (3HAD161), EC 4.2.1.61
   (R)-3-hydroxy-cis-palm-9-eoyl-[acyl-carrier protein] -> H2O + Trans-3-cis-9-palmitoleoyl-[acyl-carrier protein]  (cytosol)
   Genes: NP_635974.1 or NP_636736.1 or NP_639348.1

27. Enoyl-[acyl-carrier-protein] reductase (NADH) (n-C16:1) (EAR161x), EC 1.3.1.9
   H+ + NADH + Trans-3-cis-9-palmitoleoyl-[acyl-carrier protein] -> Cis-hexadec-9-enoyl-[acyl-carrier protein] (n-C16:1) + NAD+  (cytosol)

28. 3-oxoacyl-[acyl-carrier-protein] synthase (n-C18:1) (3OAS181), EC 2.3.1.179
   H+ + Cis-hexadec-9-enoyl-[acyl-carrier protein] (n-C16:1) + Malonyl-[acyl-carrier protein] -> 3-oxo-cis-vacc-11-enoyl-[acyl-carrier protein] + Acyl carrier protein + CO2  (cytosol)
   Genes: NP_635973.1 or NP_636392.1 or NP_636396.1 or NP_637793.2 or NP_639337.1

29. 3-oxoacyl-[acyl-carrier-protein] reductase (n-C18:1) (3OAR181), EC 1.1.1.100
   3-oxo-cis-vacc-11-enoyl-[acyl-carrier protein] + H+ + NADPH -> (R)-3-hydroxy-cis-vacc-11-enoyl-[acyl-carrier protein] + NADP+  (cytosol)
   Genes: NP_635810.1 or NP_636394.1 or NP_639105.1

30. 3-hydroxyacyl-[acyl-carrier-protein] dehydratase (n-C18:1) (3HAD181), EC 4.2.1.61
   (R)-3-hydroxy-cis-vacc-11-enoyl-[acyl-carrier protein] -> H2O + Trans-3-cis-11-vacceoyl-[acyl-carrier protein]  (cytosol)
   Genes: NP_635974.1 or NP_636736.1 or NP_639348.1

31. Enoyl-[acyl-carrier-protein] reductase (NADPH) (n-C18:1) (EAR181y), EC 1.3.1.10
   H+ + NADPH + Trans-3-cis-11-vacceoyl-[acyl-carrier protein] -> NADP+ + Cis-octadec-11-enoyl-[acyl-carrier protein] (n-C18:1)  (cytosol)

32. Acyl-[acyl-carrier-protein] synthetase (n-C14:0) (AACPS1), EC 6.2.1.20
   Acyl carrier protein + ATP + Tetradecanoate (n-C14:0) -> AMP + Myristoyl-ACP (n-C14:0ACP) + Diphosphate  (cytosol)
   Genes: NP_635885.1 or NP_635897.1

33. 3-oxoacyl-[acyl-carrier-protein] synthase (n-C16:0) (3OAS160), EC 2.3.1.86
   H+ + Malonyl-[acyl-carrier protein] + Myristoyl-ACP (n-C14:0ACP) -> 3-Oxohexadecanoyl-[acyl-carrier protein] + Acyl carrier protein + CO2  (cytosol)
   Genes: NP_635973.1 or NP_636392.1 or NP_636396.1 or NP_637793.2 or NP_639337.1

34. 3-oxoacyl-[acyl-carrier-protein] reductase (n-C16:0) (3OAR160), EC 2.3.1.86
   3-Oxohexadecanoyl-[acyl-carrier protein] + H+ + NADPH <-> R-3-hydroxypalmitoyl-[acyl-carrier protein] + NADP+  (cytosol)
   Genes: NP_635810.1 or NP_636394.1 or NP_639105.1

35. 3-hydroxyacyl-[acyl-carrier-protein] dehydratase (n-C16:0) (3HAD160), EC 4.2.1.59
   R-3-hydroxypalmitoyl-[acyl-carrier protein] -> H2O + Trans-Hexadec-2-enoyl-[acyl-carrier protein]  (cytosol)
   Genes: NP_635974.1 or NP_636736.1 or NP_639348.1

36. Enoyl-[acyl-carrier-protein] reductase (NADH) (n-C16:0) (EAR160x), EC 1.3.1.9
   H+ + NADH + Trans-Hexadec-2-enoyl-[acyl-carrier protein] -> NAD+ + Palmitoyl-ACP (n-C16:0ACP)  (cytosol)

37. 3-oxoacyl-[acyl-carrier-protein] synthase (n-C18:0) (3OAS180), EC 2.3.1.41
   H+ + Malonyl-[acyl-carrier protein] + Palmitoyl-ACP (n-C16:0ACP) -> 3-Oxooctadecanoyl-[acyl-carrier protein] + Acyl carrier protein + CO2  (cytosol)
   Genes: NP_635973.1 or NP_636392.1 or NP_636396.1 or NP_637793.2 or NP_639337.1

38. 3-oxoacyl-[acyl-carrier-protein] reductase (n-C18:0) (3OAR180), EC 1.1.1.100
   3-Oxooctadecanoyl-[acyl-carrier protein] + H+ + NADPH <-> (R)-3-Hydroxyoctadecanoyl-[acyl-carrier protein] + NADP+  (cytosol)
   Genes: NP_635810.1 or NP_636394.1 or NP_639105.1

39. 3-hydroxyacyl-[acyl-carrier-protein] dehydratase (n-C18:0) (3HAD180), EC 4.2.1.61
   (R)-3-Hydroxyoctadecanoyl-[acyl-carrier protein] -> H2O + Trans-octadec-2-enoyl-[acyl-carrier protein]  (cytosol)
   Genes: NP_635974.1 or NP_636736.1 or NP_639348.1

40. Enoyl-[acyl-carrier-protein] reductase (NADH) (n-C18:0) (EAR180x), EC 1.3.1.9
   H+ + NADH + Trans-octadec-2-enoyl-[acyl-carrier protein] -> NAD+ + Octadecanoyl-ACP (n-C18:0ACP)  (cytosol)

41. Acyl-[acyl-carrier-protein] synthetase  (n-C14:1) (AACPS2), EC 6.2.1.20
   Acyl carrier protein + ATP + Tetradecenoate (n-C14:1) -> AMP + Diphosphate + Cis-tetradec-7-enoyl-[acyl-carrier protein] (n-C14:1)  (cytosol)
   Genes: NP_635885.1 or NP_635897.1

42. Acyl-[acyl-carrier-protein] synthetase  (n-C16:0) (AACPS3), EC 6.2.1.20
   Acyl carrier protein + ATP + Hexadecanoate (n-C16:0) -> AMP + Palmitoyl-ACP (n-C16:0ACP) + Diphosphate  (cytosol)
   Genes: NP_635885.1 or NP_635897.1

43. Acyl-[acyl-carrier-protein] synthetase  (n-C16:1) (AACPS4)
   Acyl carrier protein + ATP + Hexadecenoate (n-C16:1) -> AMP + Cis-hexadec-9-enoyl-[acyl-carrier protein] (n-C16:1) + Diphosphate  (cytosol)
   Genes: NP_635885.1 or NP_635897.1

44. Acyl-[acyl-carrier-protein] synthetase  (n-C18:1) (AACPS5)
   Acyl carrier protein + ATP + Octadecenoate (n-C18:1) -> AMP + Cis-octadec-11-enoyl-[acyl-carrier protein] (n-C18:1) + Diphosphate  (cytosol)
   Genes: NP_635885.1 or NP_635897.1

45. Acyl-[acyl-carrier-protein] synthetase  (n-C18:0) (AACPS6), EC 6.2.1.20
   Acyl carrier protein + ATP + Octadecanoate (n-C18:0) -> AMP + Octadecanoyl-ACP (n-C18:0ACP) + Diphosphate  (cytosol)
   Genes: NP_635885.1 or NP_635897.1

46. Acyl-[acyl-carrier-protein] synthetase  (n-C12:0) (AACPS7), EC 6.2.1.
   Acyl carrier protein + ATP + Dodecanoate (n-C12:0) -> AMP + Dodecanoyl-ACP (n-C12:0ACP) + Diphosphate  (cytosol)
   Genes: NP_635885.1 or NP_635897.1

47. 3-oxoacyl-[acyl-carrier-protein] synthase (n-C14:0) (3OAS140), EC 2.3.1.86
   Dodecanoyl-ACP (n-C12:0ACP) + H+ + Malonyl-[acyl-carrier protein] -> 3-Oxotetradecanoyl-[acyl-carrier protein] + Acyl carrier protein + CO2  (cytosol)
   Genes: NP_635973.1 or NP_636392.1 or NP_636396.1 or NP_637793.2 or NP_639337.1

48. 3-oxoacyl-[acyl-carrier-protein] reductase (n-C14:0) (3OAR140), EC 2.3.1.86
   3-Oxotetradecanoyl-[acyl-carrier protein] + H+ + NADPH <-> (R)-3-Hydroxytetradecanoyl-[acyl-carrier protein] + NADP+  (cytosol)
   Genes: NP_635810.1 or NP_636394.1 or NP_639105.1

49. 3-hydroxyacyl-[acyl-carrier-protein] dehydratase (n-C14:0) (3HAD140), EC 4.2.1.59
   (R)-3-Hydroxytetradecanoyl-[acyl-carrier protein] -> H2O + Trans-Tetradec-2-enoyl-[acyl-carrier protein]  (cytosol)
   Genes: NP_635974.1 or NP_636736.1 or NP_639348.1

50. Enoyl-[acyl-carrier-protein] reductase (NADH) (n-C14:0) (EAR140x), EC 2.3.1.-
   H+ + NADH + Trans-Tetradec-2-enoyl-[acyl-carrier protein] -> Myristoyl-ACP (n-C14:0ACP) + NAD+  (cytosol)

51. Acyl-[acyl-carrier-protein] synthetase  (n-C10:0) (AACPS8), EC 6.2.1.20
   Acyl carrier protein + ATP + Decanoate (n-C10:0) -> AMP + Decanoyl-ACP (n-C10:0ACP) + Diphosphate  (cytosol)
   Genes: NP_635885.1 or NP_635897.1

52. 3-oxoacyl-[acyl-carrier-protein] synthase (n-C12:0) (3OAS120), EC 2.3.1.86
   Decanoyl-ACP (n-C10:0ACP) + H+ + Malonyl-[acyl-carrier protein] -> 3-Oxododecanoyl-[acyl-carrier protein] + Acyl carrier protein + CO2  (cytosol)
   Genes: NP_635973.1 or NP_636392.1 or NP_636396.1 or NP_637793.2 or NP_639337.1

53. 3-oxoacyl-[acyl-carrier-protein] reductase (n-C12:0) (3OAR120), EC 2.3.1.86
   3-Oxododecanoyl-[acyl-carrier protein] + H+ + NADPH <-> (R)-3-Hydroxydodecanoyl-[acyl-carrier protein] + NADP+  (cytosol)
   Genes: NP_635810.1 or NP_636394.1 or NP_639105.1

54. 3-hydroxyacyl-[acyl-carrier-protein] dehydratase (n-C12:0) (3HAD120), EC 4.2.1.59
   (R)-3-Hydroxydodecanoyl-[acyl-carrier protein] -> H2O + Trans-Dodec-2-enoyl-[acyl-carrier protein]  (cytosol)
   Genes: NP_635974.1 or NP_636736.1 or NP_639348.1

55. Enoyl-[acyl-carrier-protein] reductase (NADH) (n-C12:0) (EAR120x), EC 2.3.1.-
   H+ + NADH + Trans-Dodec-2-enoyl-[acyl-carrier protein] -> Dodecanoyl-ACP (n-C12:0ACP) + NAD+  (cytosol)

56. Acyl-[acyl-carrier-protein] synthetase  (n-C8:0) (AACPS9), EC 6.2.1.
   Acyl carrier protein + ATP + Octanoate (n-C8:0) -> AMP + Octanoyl-ACP (n-C8:0ACP) + Diphosphate  (cytosol)
   Genes: NP_635885.1 or NP_635897.1

57. D-alanine-D-alanine ligase (reversible) (ALAALAr), EC 6.3.2.4
   2 D-Alanine + ATP <-> ADP + D-Alanyl-D-alanine + H+ + Phosphate  (cytosol)
   Genes: NP_635617.2 or NP_636118.1 or NP_638398.1

58. UDP-N-acetylmuramoyl-L-alanyl-D-glutamyl-meso-2,6-diaminopimeloyl-D-alanyl-D-alanine synthetase (UGMDDS), EC 6.3.2.10
   D-Alanyl-D-alanine + ATP + UDP-N-acetylmuramoyl-L-alanyl-D-gamma-glutamyl-meso-2,6-diaminopimelate -> ADP + H+ + Phosphate + UDP-N-acetylmuramoyl-L-alanyl-D-glutamyl-meso-2,6-diaminopimeloyl-D-alanyl-D-alanine  (cytosol)
   Genes: NP_636113.1

59. Phospho-N-acetylmuramoyl-pentapeptide-transferase (meso-2,6-diaminopimelate) (PAPPT3), EC 2.7.8.13
   Undecaprenyl phosphate + UDP-N-acetylmuramoyl-L-alanyl-D-glutamyl-meso-2,6-diaminopimeloyl-D-alanyl-D-alanine -> Undecaprenyl-diphospho-N-acetylmuramoyl-L-alanyl-D-glutamyl-meso-2,6-diaminopimeloyl-D-alanyl-D-alanine + UMP  (cytosol)
   Genes: NP_636114.1

60. UDP-N-acetylglucosamine-N-acetylmuramyl-(pentapeptide)pyrophosphoryl-undecaprenol N-acetylglucosamine transferase (UAGPT3), EC 2.4.1.227
   UDP-N-acetyl-D-glucosamine + Undecaprenyl-diphospho-N-acetylmuramoyl-L-alanyl-D-glutamyl-meso-2,6-diaminopimeloyl-D-alanyl-D-alanine -> H+ + Undecaprenyl-diphospho-N-acetylmuramoyl-(N-acetylglucosamine)-L-ala-D-glu-meso-2,6-diaminopimeloyl-D-ala-D-ala + UDP  (cytosol)
   Genes: NP_636116.1

61. Ethanolamine ammonia-lyase (ETHAAL), EC 4.3.1.7
   Ethanolamine -> Acetaldehyde + Ammonium  (cytosol)
   Genes: NP_637615.1 and NP_637616.1

62. Fatty-acid-CoA ligase (decanoate transport via vectoral Co-A coupling) (FACOAL100t2pp)
   ATP [cytosol] + CoA [cytosol] + Decanoate (n-C10:0) [periplasm] + H+ [periplasm] -> AMP [cytosol] + Decanoyl-CoA (n-C10:0CoA) [cytosol] + H+ [cytosol] + Diphosphate [cytosol]
   Genes: NP_637223.1

63. Fatty-acid-CoA thioesterase (decanoate) (FACOAE100), EC 3.1.2.2
   Decanoyl-CoA (n-C10:0CoA) + H2O -> CoA + Decanoate (n-C10:0) + H+  (cytosol)
   Genes: NP_636520.1

64. Fatty-acid-CoA ligase (dodecanoate transport via vectoral Co-A coupling) (FACOAL120t2pp)
   ATP [cytosol] + CoA [cytosol] + Dodecanoate (n-C12:0) [periplasm] + H+ [periplasm] -> AMP [cytosol] + Dodecanoyl-CoA (n-C12:0CoA) [cytosol] + H+ [cytosol] + Diphosphate [cytosol]
   Genes: NP_637223.1

65. Fatty-acid-CoA thioesterase (dodecanoate) (FACOAE120), EC 3.1.2.2
   Dodecanoyl-CoA (n-C12:0CoA) + H2O -> CoA + Dodecanoate (n-C12:0) + H+  (cytosol)
   Genes: NP_636520.1

66. Fatty-acid-CoA ligase (tetradecanoate transport via vectoral Co-A coupling) (FACOAL140t2pp)
   ATP [cytosol] + CoA [cytosol] + H+ [periplasm] + Tetradecanoate (n-C14:0) [periplasm] -> AMP [cytosol] + H+ [cytosol] + Diphosphate [cytosol] + Tetradecanoyl-CoA (n-C14:0CoA) [cytosol]
   Genes: NP_637223.1

67. Fatty-acid-CoA thioesterase (tetradecanoate) (FACOAE140), EC 3.1.2.2
   H2O + Tetradecanoyl-CoA (n-C14:0CoA) -> CoA + H+ + Tetradecanoate (n-C14:0)  (cytosol)
   Genes: NP_636520.1 or NP_639321.1

68. Fatty-acid-CoA ligase (tetradecenoate transport via vectoral Co-A coupling) (FACOAL141t2pp)
   ATP [cytosol] + CoA [cytosol] + H+ [periplasm] + Tetradecenoate (n-C14:1) [periplasm] -> AMP [cytosol] + H+ [cytosol] + Diphosphate [cytosol] + Tetradecenoyl-CoA (n-C14:1CoA) [cytosol]
   Genes: NP_637223.1

69. Fatty-acid-CoA thioesterase (tetradecenoate) (FACOAE141)
   H2O + Tetradecenoyl-CoA (n-C14:1CoA) -> CoA + H+ + Tetradecenoate (n-C14:1)  (cytosol)
   Genes: NP_636520.1

70. Fatty-acid-CoA ligase (hexadecanoate transport via vectoral Co-A coupling) (FACOAL160t2pp)
   ATP [cytosol] + CoA [cytosol] + H+ [periplasm] + Hexadecanoate (n-C16:0) [periplasm] -> AMP [cytosol] + H+ [cytosol] + Palmitoyl-CoA (n-C16:0CoA) [cytosol] + Diphosphate [cytosol]
   Genes: NP_637223.1

71. Fatty-acid-CoA thioesterase (hexadecanoate) (FACOAE160), EC 3.1.2.22
   H2O + Palmitoyl-CoA (n-C16:0CoA) -> CoA + H+ + Hexadecanoate (n-C16:0)  (cytosol)
   Genes: NP_636520.1 or NP_639321.1

72. Fatty-acid-CoA ligase (hexadecenoate transport via vectoral Co-A coupling) (FACOAL161t2pp)
   ATP [cytosol] + CoA [cytosol] + H+ [periplasm] + Hexadecenoate (n-C16:1) [periplasm] -> AMP [cytosol] + H+ [cytosol] + Hexadecenoyl-CoA (n-C16:1CoA) [cytosol] + Diphosphate [cytosol]
   Genes: NP_637223.1

73. Fatty-acid-CoA thioesterase (hexadecenoate) (FACOAE161)
   H2O + Hexadecenoyl-CoA (n-C16:1CoA) -> CoA + H+ + Hexadecenoate (n-C16:1)  (cytosol)
   Genes: NP_636520.1 or NP_639321.1

74. Fatty-acid-CoA ligase (octadecanoate transport via vectoral Co-A coupling) (FACOAL180t2pp)
   ATP [cytosol] + CoA [cytosol] + H+ [periplasm] + Octadecanoate (n-C18:0) [periplasm] -> AMP [cytosol] + H+ [cytosol] + Diphosphate [cytosol] + Stearoyl-CoA (n-C18:0CoA) [cytosol]
   Genes: NP_637223.1

75. Fatty-acid-CoA thioesterase (octadecanoate) (FACOAE180), EC 3.1.2.2
   H2O + Stearoyl-CoA (n-C18:0CoA) -> CoA + H+ + Octadecanoate (n-C18:0)  (cytosol)
   Genes: NP_636520.1

76. Fatty-acid-CoA ligase (octadecenoate transport via vectoral Co-A coupling) (FACOAL181t2pp)
   ATP [cytosol] + CoA [cytosol] + H+ [periplasm] + Octadecenoate (n-C18:1) [periplasm] -> AMP [cytosol] + H+ [cytosol] + Octadecenoyl-CoA (n-C18:1CoA) [cytosol] + Diphosphate [cytosol]
   Genes: NP_637223.1

77. Fatty-acid-CoA thioesterase (octadecenoate) (FACOAE181)
   H2O + Octadecenoyl-CoA (n-C18:1CoA) -> CoA + H+ + Octadecenoate (n-C18:1)  (cytosol)
   Genes: NP_636520.1

78. Fatty-acid-CoA ligase (hexanoate transport via vectoral Co-A coupling) (FACOAL60t2pp)
   ATP [cytosol] + CoA [cytosol] + H+ [periplasm] + Hexanoate (n-C6:0) [periplasm] -> AMP [cytosol] + H+ [cytosol] + Hexanoyl-CoA (n-C6:0CoA) [cytosol] + Diphosphate [cytosol]
   Genes: NP_637223.1

79. Fatty-acid-CoA thioesterase (hexanoate) (FACOAE60)
   H2O + Hexanoyl-CoA (n-C6:0CoA) -> CoA + H+ + Hexanoate (n-C6:0)  (cytosol)
   Genes: NP_636520.1

80. Fatty-acid-CoA ligase (octanoate transport via vectoral Co-A coupling) (FACOAL80t2pp)
   ATP [cytosol] + CoA [cytosol] + H+ [periplasm] + Octanoate (n-C8:0) [periplasm] -> AMP [cytosol] + H+ [cytosol] + Octanoyl-CoA (n-C8:0CoA) [cytosol] + Diphosphate [cytosol]
   Genes: NP_637223.1

81. Fatty-acid-CoA thioesterase (octanoate) (FACOAE80)
   H2O + Octanoyl-CoA (n-C8:0CoA) -> CoA + H+ + Octanoate (n-C8:0)  (cytosol)
   Genes: NP_636520.1

82. Glucosamine-1-phosphate N-acetyltransferase (G1PACT), EC 2.3.1.157
   Acetyl-CoA + D-Glucosamine 1-phosphate -> N-Acetyl-D-glucosamine 1-phosphate + CoA + H+  (cytosol)
   Genes: NP_635950.1

83. UDP-N-acetylglucosamine diphosphorylase (UAGDP), EC 2.7.7.23
   N-Acetyl-D-glucosamine 1-phosphate + H+ + UTP -> Diphosphate + UDP-N-acetyl-D-glucosamine  (cytosol)
   Genes: NP_635950.1

84. UDP-N-acetylglucosamine 1-carboxyvinyltransferase (UAGCVT), EC 2.5.1.7
   Phosphoenolpyruvate + UDP-N-acetyl-D-glucosamine -> Phosphate + UDP-N-acetyl-3-O-(1-carboxyvinyl)-D-glucosamine  (cytosol)
   Genes: NP_638143.1

85. UDP-N-acetylenolpyruvoylglucosamine reductase (UAPGR), EC 1.3.1.98
   H+ + NADPH + UDP-N-acetyl-3-O-(1-carboxyvinyl)-D-glucosamine -> NADP+ + UDP-N-acetylmuramate  (cytosol)
   Genes: NP_637153.1

86. UDP-N-acetylmuramoyl-L-alanine synthetase (UAMAS), EC 6.3.2.8
   L-Alanine + ATP + UDP-N-acetylmuramate -> ADP + H+ + Phosphate + UDP-N-acetylmuramoyl-L-alanine  (cytosol)
   Genes: NP_636117.1

87. UDP-N-acetylmuramoyl-L-alanyl-D-glutamate synthetase (UAMAGS), EC 6.3.2.9
   ATP + D-Glutamate + UDP-N-acetylmuramoyl-L-alanine -> ADP + H+ + Phosphate + UDP-N-acetylmuramoyl-L-alanyl-D-glutamate  (cytosol)
   Genes: NP_638086.1

88. UDP-N-acetylmuramoyl-L-alanyl-D-glutamyl-meso-2,6-diaminopimelate synthetase (UAAGDS), EC 6.3.2.13
   Meso-2,6-Diaminoheptanedioate + ATP + UDP-N-acetylmuramoyl-L-alanyl-D-glutamate -> ADP + H+ + Phosphate + UDP-N-acetylmuramoyl-L-alanyl-D-gamma-glutamyl-meso-2,6-diaminopimelate  (cytosol)
   Genes: NP_636112.1

89. UTP-glucose-1-phosphate uridylyltransferase (irreversible) (GALUi), EC 2.7.7.9
   D-Glucose 1-phosphate + H+ + UTP -> Diphosphate + UDPglucose  (cytosol)
   Genes: NP_637544.1

90. UDPglucose 6-dehydrogenase (UDPGD), EC 1.1.1.22
   H2O + 2 NAD+ + UDPglucose -> 3 H+ + 2 NADH + UDP-D-glucuronate  (cytosol)
   Genes: NP_636875.1

91. Glutamine-fructose-6-phosphate transaminase (GF6PTA), EC 2.6.1.16
   D-Fructose 6-phosphate + L-Glutamine -> D-Glucosamine 6-phosphate + L-Glutamate  (cytosol)
   Genes: NP_635961.1 or NP_638757.2

92. Phosphoglucosamine mutase (PGAMT), EC 5.4.2.10
   D-Glucosamine 1-phosphate <-> D-Glucosamine 6-phosphate  (cytosol)
   Genes: NP_637887.1

93. Myo-inositol 1-phosphatase (MI1PP), EC 3.1.3.25
   H2O + 1D-myo-Inositol 1-phosphate -> Myo-Inositol + Phosphate  (cytosol)
   Genes: NP_637632.1

94. DTDP-4-dehydrorhamnose reductase (TDPDRR), EC 1.1.1.133
   DTDP-4-dehydro-6-deoxy-L-mannose + H+ + NADPH -> DTDP-L-rhamnose + NADP+  (cytosol)
   Genes: NP_636016.1

95. Undecaprenyl-diphosphatase (UDCPDP)
   H2O + Undecaprenyl diphosphate -> H+ + Phosphate + Undecaprenyl phosphate  (cytosol)
   Genes: NP_635579.1 or NP_636344.1

96. GDP-mannose phyrophosphatase (GDPMNP), EC 3.6.1.21
   GDP-D-mannose + H2O -> GMP + 2 H+ + D-Mannose 1-phosphate  (cytosol)
   Genes: NP_637907.1

97. Mannose-1-phosphate guanylyltransferase (GDP) (MAN1PT2), EC 2.7.7.22
   GDP + H+ + D-Mannose 1-phosphate -> GDP-D-mannose + Phosphate  (cytosol)
   Genes: NP_636010.1 or NP_636017.1 or NP_638133.1